A KEGG organism pathway
Organism: Schizophyllum commune (Eukaryotes > Fungi > Basidiomycetes > Agaricomycetes)
Projected from a reference pathway through KEGG orthologs, so not all of it need apply to this organism.

[Genes]
* SCHCODRAFT_02615524 (SCHCO_02615524): F-actin capping protein, alpha subunit [K10364]
* SCHCODRAFT_02627488 (SCHCO_02627488): F-actin capping protein, beta subunit [K10365]
* SCHCODRAFT_02576451 (SCHCO_02576451): uncharacterized protein [K05740]
* SCHCODRAFT_02613683 (SCHCO_02613683): enolase [K01689; EC 4.2.1.11]
* SCHCODRAFT_02616532 (SCHCO_02616532): AMP deaminase [K01490; EC 3.5.4.6]

Name of this pathway: Cytoskeleton in muscle cells - Schizophyllum commune
KEGG pathway scm04820
Class: Cellular Processes > Cell motility
